Organism: Leishmania donovani. Proteins placed by automatic annotation (unreviewed entries).

Sub-pathway: IMP from hypoxanthine
Step 1 of 1: hypoxanthine phosphoribosyltransferase (EC 2.4.2.8). Genes: hgprt (CGC20_22435, Q7KLF3), A0A0B4UKI0
  IMP + diphosphate = hypoxanthine + 5-phospho-alpha-D-ribose 1-diphosphate [RHEA:17973]

Not placed at a step:
Other members. Genes: LdCL_210014800 (A0A3Q8IAV2), LdCL_350053600 (A0A3Q8IIT0)

Pathway: IMP biosynthesis via salvage pathway (purine metabolism) in Leishmania donovani.
